Biotin biosynthesis in Kineococcus radiotolerans SRS30216 ATCC BAA-149

Genome GCF_000017305.1 (Actinomycetota); 4 of 8 orthologous groups present.

- UbiE, Ubiquinone/menaquinone biosynthesis C-methylase UbiE/MenG (COG2226): KRAD_RS00395 (WP_041292430.1, 257 aa), KRAD_RS01635 (WP_011981489.1, 253 aa), KRAD_RS03705 (WP_011981902.1, 256 aa), KRAD_RS07890 (WP_238985724.1, 254 aa), KRAD_RS08090 (WP_012085063.1, 232 aa), KRAD_RS08335 (WP_041291975.1, 237 aa), KRAD_RS08660 (WP_012085181.1, 228 aa), KRAD_RS08875 (WP_203417533.1, 240 aa), KRAD_RS10100 (WP_012085472.1, 217 aa), KRAD_RS12915 (WP_012086060.1, 225 aa), KRAD_RS17765 (WP_012087032.1, 255 aa), KRAD_RS19305 (WP_012087341.1, 299 aa)
- CypX, Cytochrome P450 (COG2124; EC 1.14.14.46): KRAD_RS15155 (WP_012086504.1, 429 aa), KRAD_RS21410 (WP_012087775.1, 405 aa)
  a C2-C8-saturated long-chain fatty acyl-[ACP] + 2 reduced [flavodoxin] + 3 O2 = 6-carboxyhexanoyl-[ACP] + a fatty aldehyde + 2 oxidized [flavodoxin] + 3 H2O + 3 H(+)
- BioA, Adenosylmethionine-8-amino-7-oxononanoate aminotransferase (COG0161; EC 2.6.1.62): KRAD_RS13455 (WP_012086171.1, 468 aa)
  (8S)-8-amino-7-oxononanoate + S-adenosyl-L-methionine = S-adenosyl-4-methylsulfanyl-2-oxobutanoate + (7R,8S)-7,8-diammoniononanoate
- BirA2, Biotin-protein ligase (COG0340; EC 6.3.4.15): KRAD_RS14355 (WP_012086347.1, 270 aa)
  biotin + L-lysyl-[protein] + ATP = N(6)-biotinyl-L-lysyl-[protein] + AMP + diphosphate + H(+)
Not found in this genome: BioW (COG1424), BioF (COG0156), BioD (COG0132), BioB (COG0502)
